Organism: Allocoprococcus comes. Proteins placed by automatic annotation (unreviewed entries).

Sub-pathway: L-histidine from 5-phospho-alpha-D-ribose 1-diphosphate
Step 1 of 9: ATP phosphoribosyltransferase (EC 2.4.2.17). Genes: hisG (DWX03_05640, A0A3R5ZHR6)
  1-(5-phospho-beta-D-ribosyl)-ATP + diphosphate = 5-phospho-alpha-D-ribose 1-diphosphate + ATP [RHEA:18473]
Step 3 of 9: phosphoribosyl-AMP cyclohydrolase (EC 3.5.4.19); phosphoribosyl-ATP diphosphatase (EC 3.6.1.31). Genes: hisI (DWX03_05655, A0A3R6ANA7)
  1-(5-phospho-beta-D-ribosyl)-5'-AMP + H2O = 1-(5-phospho-beta-D-ribosyl)-5-[(5-phospho-beta-D-ribosylamino)methylideneamino]imidazole-4-carboxamide [RHEA:20049]
  1-(5-phospho-beta-D-ribosyl)-ATP + H2O = 1-(5-phospho-beta-D-ribosyl)-5'-AMP + diphosphate + H(+) [RHEA:22828]
Step 5 of 9: imidazole glycerol-phosphate synthase (EC 4.3.2.10). Genes: hisF (DWX03_07335, A0A412QH22)
  5-[(5-phospho-1-deoxy-D-ribulos-1-ylimino)methylamino]-1-(5-phospho-beta-D-ribosyl)imidazole-4-carboxamide + L-glutamine = D-erythro-1-(imidazol-4-yl)glycerol 3-phosphate + 5-amino-1-(5-phospho-beta-D-ribosyl)imidazole-4-carboxamide + L-glutamate + H(+) [RHEA:24793]
Step 5 of 9: imidazole glycerol-phosphate synthase (EC 4.3.2.10); glutaminase (EC 3.5.1.2). Genes: hisH (DWX03_07330, A0A174DME8)
  5-[(5-phospho-1-deoxy-D-ribulos-1-ylimino)methylamino]-1-(5-phospho-beta-D-ribosyl)imidazole-4-carboxamide + L-glutamine = D-erythro-1-(imidazol-4-yl)glycerol 3-phosphate + 5-amino-1-(5-phospho-beta-D-ribosyl)imidazole-4-carboxamide + L-glutamate + H(+) [RHEA:24793]
  L-glutamine + H2O = L-glutamate + NH4(+) [RHEA:15889]
Step 6 of 9: imidazoleglycerol-phosphate dehydratase (EC 4.2.1.19). Genes: hisB (DWX03_05650, A0A3R6ACJ7)
  D-erythro-1-(imidazol-4-yl)glycerol 3-phosphate = 3-(imidazol-4-yl)-2-oxopropyl phosphate + H2O [RHEA:11040]
Step 7 of 9: histidinol-phosphate transaminase (EC 2.6.1.9). Genes: hisC (DWX03_14695, A0A3R6A971)
  L-histidinol phosphate + 2-oxoglutarate = 3-(imidazol-4-yl)-2-oxopropyl phosphate + L-glutamate [RHEA:23744]
Step 8 of 9: histidinol-phosphatase (EC 3.1.3.15). Genes: DWX03_13530 (A0A412QAN5), DWX03_03395 (A0A412QM52)
  L-histidinol phosphate + H2O = L-histidinol + phosphate [RHEA:14465]
Step 9 of 9: histidinol dehydrogenase (EC 1.1.1.23). Genes: hisD (DWX03_05645, A0A3R5X5G8)
  L-histidinol + 2 NAD(+) + H2O = L-histidine + 2 NADH + 3 H(+) [RHEA:20641]

Not placed at a step:
Other members. Genes: hisZ (DWX03_05635, A0A412QJC2)

Pathway: L-histidine biosynthesis (amino-acid biosynthesis) in Allocoprococcus comes.
